Transferases: transferring aldehyde or ketonic groups (EC 2.2) in the metabolic network seed_Seed192222_1 of Campylobacter jejuni subsp. jejuni serotype O:2 (strain ATCC 700819 / NCTC 11168)

- (S)-2-Aceto-2-hydroxybutanoate pyruvate-lyase (carboxylating) (rxn03194): 2-oxobutanoate + 2-(1-hydroxyethyl)thiamine diphosphate <=> thiamine diphosphate + (S)-2-ethyl-2-hydroxy-3-oxobutanoate [cytoplasm]. Genes: peg.535 and peg.536. EC 2.2.1.6
- Sedoheptulose-7-phosphate:D-glyceraldehyde-3-phosphate glycolaldehyde transferase (rxn01200): alpha-D-ribofuranose 5-phosphate + D-xylulose 5-phosphate <=> D-glyceraldehyde 3-phosphate + 2 H(+) + D-sedoheptulose 7-phosphate [cytoplasm]. Genes: peg.1551. EC 2.2.1.1
- 2-Acetolactate pyruvate-lyase (carboxylating) (rxn02185): (2S)-2-acetolactate + thiamine diphosphate <=> 2-(1-hydroxyethyl)thiamine diphosphate + pyruvate [cytoplasm]. Genes: peg.535 and peg.536. EC 2.2.1.6
- D-Fructose 6-phosphate:D-glyceraldehyde-3-phosphate glycolaldehyde transferase (rxn00785): beta-D-fructose 6-phosphate + D-glyceraldehyde 3-phosphate <=> D-xylulose 5-phosphate + D-erythrose 4-phosphate [cytoplasm]. Genes: peg.1551. EC 2.2.1.1
- sedoheptulose-7-phosphate:D-glyceraldehyde-3-phosphate glyceronetransferase (rxn01333): beta-D-fructose 6-phosphate + D-erythrose 4-phosphate <=> D-glyceraldehyde 3-phosphate + D-sedoheptulose 7-phosphate [cytoplasm]. Genes: peg.252. EC 2.2.1.2
- 1-Deoxy-D-xylulose-5-phosphate pyruvate-lyase (carboxylating) (rxn03909): D-glyceraldehyde 3-phosphate + H(+) + pyruvate => CO2 + 1-deoxy-D-xylulose 5-phosphate [cytoplasm]. Genes: peg.290. EC 2.2.1.7
